# RNA degradation - Pyrococcus abyssi
KEGG pathway pab03018
Organism: Pyrococcus abyssi (Prokaryotes > Archaea > Methanobacteriota > Pyrococcus)
The steps and any description are KEGG's general ones. This genome's genes are matched to them by orthology.
Class: Genetic Information Processing > Folding, sorting and degradation

Genes:
- PAB2314: RNA-binding protein, putative, containing S1 RNA binding domain [K07573]
- PAB0419: Predicted exosome subunit, RNA-binding protein rrp4 [K03679]
- PAB0421: RNAse PH-related exoribonuclease [K12589]
- rph (PAB0420): rph ribonuclease PH, exosome complex exonuclease [K11600]
- eno (PAB1126): eno enolase (2-phosphoglycerate dehydratase) (2-phospho-D-glycerate hydro-lyase) (EC 4.2.1.11) [K01689; EC 4.2.1.11]
- eno-like (PAB0367): eno-like enolase related [K01689; EC 4.2.1.11]
- PAB1035: Predicted hydrolase of the metallo-beta-lactamase superfamily [K12574; EC 3.1.-.-]
- PAB1751: Metallo-beta-lactamase superfamily protein [K12574; EC 3.1.-.-]
